Organism: Salinisphaera orenii subsp. orenii MK-B5. Proteins placed by automatic annotation (unreviewed entries).

Sub-pathway: (S)-dihydroorotate from bicarbonate
Step 1 of 3: carbamoyl-phosphate synthase (glutamine-hydrolyzing) (EC 6.3.5.5); glutaminase (EC 3.5.1.2). Genes: carA (SAOR_04315, A0A423PTW4)
  hydrogencarbonate + L-glutamine + 2 ATP + H2O = carbamoyl phosphate + L-glutamate + 2 ADP + phosphate + 2 H(+) [RHEA:18633]
  L-glutamine + H2O = L-glutamate + NH4(+) [RHEA:15889]
Step 1 of 3: carbamoyl-phosphate synthase (glutamine-hydrolyzing) (EC 6.3.5.5); carbamoyl-phosphate synthase (ammonia) (EC 6.3.4.16). Genes: carB (SAOR_04310, A0A423PTS0)
  hydrogencarbonate + L-glutamine + 2 ATP + H2O = carbamoyl phosphate + L-glutamate + 2 ADP + phosphate + 2 H(+) [RHEA:18633]
  hydrogencarbonate + NH4(+) + 2 ATP = carbamoyl phosphate + 2 ADP + phosphate + 2 H(+) [RHEA:18029]
Step 2 of 3: aspartate carbamoyltransferase (EC 2.1.3.2). Genes: pyrB (SAOR_05565, A0A423PT53)
  carbamoyl phosphate + L-aspartate = N-carbamoyl-L-aspartate + phosphate + H(+) [RHEA:20013]

Sub-pathway: orotate from (S)-dihydroorotate (quinone route)
Step 1 of 1: dihydroorotate dehydrogenase (quinone) (EC 1.3.5.2). Genes: pyrD (SAOR_08650, A0A423PP56)
  (S)-dihydroorotate + a quinone = orotate + a quinol [RHEA:30187]

Sub-pathway: UMP from orotate
Step 1 of 2: orotate phosphoribosyltransferase (EC 2.4.2.10). Genes: pyrE (SAOR_02830, A0A423PVS1)
  orotidine 5'-phosphate + diphosphate = orotate + 5-phospho-alpha-D-ribose 1-diphosphate [RHEA:10380]
Step 2 of 2: orotidine-5'-phosphate decarboxylase (EC 4.1.1.23). Genes: pyrF (SAOR_14160, A0A423PGR3)
  orotidine 5'-phosphate + H(+) = UMP + CO2 [RHEA:11596]

Pathway: UMP biosynthesis via de novo pathway (pyrimidine metabolism) in Salinisphaera orenii subsp. orenii MK-B5.
